# Nucleotide excision repair - Lacticaseibacillus chiayiensis
KEGG pathway lchi03420
Organism: Lacticaseibacillus chiayiensis (Prokaryotes > Bacteria > Bacilli > Lacticaseibacillus)
Derived from the reference map by orthology, which does not show that the pathway is active here.
Class: Genetic Information Processing > Replication and repair

Nucleotide excision repair (NER) is a mechanism to recognize and repair bulky DNA damage caused by compounds, environmental carcinogens, and exposure to UV-light. In humans hereditary defects in the NER pathway are linked to at least three diseases: xeroderma pigmentosum (XP), Cockayne syndrome (CS), and trichothiodystrophy (TTD). The repair of damaged DNA involves at least 30 polypeptides within two different sub-pathways of NER known as transcription-coupled repair (TCR-NER) and global genome repair (GGR-NER). TCR refers to the expedited repair of lesions located in the actively transcribed strand of genes by RNA polymerase II (RNAP II). In GGR-NER the first step of damage recognition involves XPC-hHR23B complex together with XPE complex (in prokaryotes, uvrAB complex). The following steps of GGR-NER and TCR-NER are similar.

## Genes
* mfd (KG086_11480): transcription-repair coupling factor [K03723; EC 5.6.2.4]
* uvrA (KG086_03980): excinuclease ABC subunit UvrA [K03701]
* KG086_11900: excinuclease ABC subunit UvrA [K03701]
* uvrB (KG086_03975): excinuclease ABC subunit UvrB [K03702]
* uvrC (KG086_05855): excinuclease ABC subunit UvrC [K03703]
* pcrA (KG086_04405): DNA helicase PcrA [K03657; EC 5.6.2.4]
* KG086_08565: ATP-binding domain-containing protein [K03657; EC 5.6.2.4]
* polA (KG086_07525): DNA polymerase I [K02335; EC 2.7.7.7]
* ligA (KG086_04410): NAD-dependent DNA ligase LigA [K01972; EC 6.5.1.2]
* KG086_01210: ATP-dependent DNA helicase [K10844; EC 5.6.2.3]
